Pathway: Thiamine metabolism - Pukyongia salina
KEGG pathway aue00730
Organism: Pukyongia salina (Prokaryotes > Bacteria > Bacteroidota > Pukyongia)
Projected from a reference pathway through KEGG orthologs, so not all of it need apply to this organism.
Only part of this genome's gene assignments is listed here.
Class: Metabolism > Metabolism of cofactors and vitamins

[Reactions]
* Thiamin monophosphate => Thiamin diphosphate. ATP + Thiamin monophosphate <=> ADP + Thiamin diphosphate (R00617, EC 2.7.4.16). Catalysed by thiamine-monophosphate kinase: thiL (C5O00_06180).
* Thiamin monophosphate => Thiamine. Thiamin monophosphate + H2O <=> Thiamine + Orthophosphate (R02135, EC 3.1.3.100). Catalysed by ribosome biogenesis GTPase / thiamine phosphate phosphatase: rsgA (C5O00_08405).
* Thiamin diphosphate => Thiamin monophosphate. Thiamin diphosphate + H2O <=> Thiamin monophosphate + Orthophosphate (R00615, EC 3.6.1.-). Catalysed by ribosome biogenesis GTPase / thiamine phosphate phosphatase: rsgA.
* D-Glyceraldehyde 3-phosphate + Pyruvate => 1-Deoxy-D-xylulose 5-phosphate. Pyruvate + D-Glyceraldehyde 3-phosphate <=> 1-Deoxy-D-xylulose 5-phosphate + CO2 (R05636, EC 2.2.1.7). Catalysed by 1-deoxy-D-xylulose-5-phosphate synthase: dxs (C5O00_03970).
